IMP biosynthesis via de novo pathway in Congregibacter litoralis KT71

Class: Purine metabolism. Proteins placed by automatic annotation (unreviewed entries).

Sub-pathway: IMP from 5-formamido-1-(5-phospho-D-ribosyl)imidazole-4-carboxamide
Step 1 of 1: IMP cyclohydrolase (EC 3.5.4.10); phosphoribosylaminoimidazolecarboxamide formyltransferase (EC 2.1.2.3). Genes: purH (KT71_02122, A4A6T6)
  IMP + H2O = 5-formamido-1-(5-phospho-D-ribosyl)imidazole-4-carboxamide [RHEA:18445]
  (6R)-10-formyltetrahydrofolate + 5-amino-1-(5-phospho-beta-D-ribosyl)imidazole-4-carboxamide = 5-formamido-1-(5-phospho-D-ribosyl)imidazole-4-carboxamide + (6S)-5,6,7,8-tetrahydrofolate [RHEA:22192]

Sub-pathway: N(1)-(5-phospho-D-ribosyl)glycinamide from 5-phospho-alpha-D-ribose 1-diphosphate
Step 1 of 2: amidophosphoribosyltransferase (EC 2.4.2.14). Genes: purF (KT71_14809, A4A850)
  5-phospho-beta-D-ribosylamine + L-glutamate + diphosphate = 5-phospho-alpha-D-ribose 1-diphosphate + L-glutamine + H2O [RHEA:14905]
Step 2 of 2: phosphoribosylamine--glycine ligase (EC 6.3.4.13). Genes: purD (KT71_02127, A4A6T7)
  5-phospho-beta-D-ribosylamine + glycine + ATP = N(1)-(5-phospho-beta-D-ribosyl)glycinamide + ADP + phosphate + H(+) [RHEA:17453]

Sub-pathway: N(2)-formyl-N(1)-(5-phospho-D-ribosyl)glycinamide from N(1)-(5-phospho-D-ribosyl)glycinamide (10-formyl THF route)
Step 1 of 1: phosphoribosylglycinamide formyltransferase 1 (EC 2.1.2.2). Genes: purN (KT71_19238, A4ACL7)
  N(1)-(5-phospho-beta-D-ribosyl)glycinamide + (6R)-10-formyltetrahydrofolate = N(2)-formyl-N(1)-(5-phospho-beta-D-ribosyl)glycinamide + (6S)-5,6,7,8-tetrahydrofolate + H(+) [RHEA:15053]

Sub-pathway: N(2)-formyl-N(1)-(5-phospho-D-ribosyl)glycinamide from N(1)-(5-phospho-D-ribosyl)glycinamide (formate route)
Step 1 of 1: phosphoribosylglycinamide formyltransferase 2 (EC 6.3.1.21). Genes: purT (KT71_06819, A4ABG1)
  N(1)-(5-phospho-beta-D-ribosyl)glycinamide + formate + ATP = N(2)-formyl-N(1)-(5-phospho-beta-D-ribosyl)glycinamide + ADP + phosphate + H(+) [RHEA:24829]

Sub-pathway: 5-amino-1-(5-phospho-D-ribosyl)imidazole from N(2)-formyl-N(1)-(5-phospho-D-ribosyl)glycinamide
Step 1 of 2: phosphoribosylformylglycinamidine synthase (EC 6.3.5.3). Genes: purL (KT71_17551, A4A475)
  N(2)-formyl-N(1)-(5-phospho-beta-D-ribosyl)glycinamide + L-glutamine + ATP + H2O = 2-formamido-N(1)-(5-O-phospho-beta-D-ribosyl)acetamidine + L-glutamate + ADP + phosphate + H(+) [RHEA:17129]
Step 2 of 2: phosphoribosylformylglycinamidine cyclo-ligase (EC 6.3.3.1). Genes: purM (KT71_19233, A4ACL6)
  2-formamido-N(1)-(5-O-phospho-beta-D-ribosyl)acetamidine + ATP = 5-amino-1-(5-phospho-beta-D-ribosyl)imidazole + ADP + phosphate + H(+) [RHEA:23032]

Sub-pathway: 5-amino-1-(5-phospho-D-ribosyl)imidazole-4-carboxylate from 5-amino-1-(5-phospho-D-ribosyl)imidazole (N5-CAIR route)
Step 1 of 2: 5-(carboxyamino)imidazole ribonucleotide synthase (EC 6.3.4.18). Genes: purK (KT71_14069, A4A7Q7)
  5-amino-1-(5-phospho-beta-D-ribosyl)imidazole + hydrogencarbonate + ATP = 5-carboxyamino-1-(5-phospho-D-ribosyl)imidazole + ADP + phosphate + 2 H(+) [RHEA:19317]
Step 2 of 2: 5-(carboxyamino)imidazole ribonucleotide mutase (EC 5.4.99.18). Genes: purE (KT71_14064, A4A7Q6)
  5-carboxyamino-1-(5-phospho-D-ribosyl)imidazole + H(+) = 5-amino-1-(5-phospho-D-ribosyl)imidazole-4-carboxylate [RHEA:13193]

Sub-pathway: 5-amino-1-(5-phospho-D-ribosyl)imidazole-4-carboxamide from 5-amino-1-(5-phospho-D-ribosyl)imidazole-4-carboxylate
Step 1 of 2: phosphoribosylaminoimidazolesuccinocarboxamide synthase (EC 6.3.2.6). Genes: purC (KT71_16821, A4A3S9)
  5-amino-1-(5-phospho-D-ribosyl)imidazole-4-carboxylate + L-aspartate + ATP = (2S)-2-[5-amino-1-(5-phospho-beta-D-ribosyl)imidazole-4-carboxamido]succinate + ADP + phosphate + 2 H(+) [RHEA:22628]
Step 2 of 2: adenylosuccinate lyase (EC 4.3.2.2). Genes: KT71_16036 (A4A3C2)
  N(6)-(1,2-dicarboxyethyl)-AMP = fumarate + AMP [RHEA:16853]
  (2S)-2-[5-amino-1-(5-phospho-beta-D-ribosyl)imidazole-4-carboxamido]succinate = 5-amino-1-(5-phospho-beta-D-ribosyl)imidazole-4-carboxamide + fumarate [RHEA:23920]

Sub-pathway: formate from 10-formyl-5,6,7,8-tetrahydrofolate
Step 1 of 1: formyltetrahydrofolate deformylase (EC 3.5.1.10). Genes: purU (KT71_13020, A4AC81)
  (6R)-10-formyltetrahydrofolate + H2O = (6S)-5,6,7,8-tetrahydrofolate + formate + H(+) [RHEA:19833]
